Organism: Ceratophyllum demersum
Source: MapMan bin assignment (PLAZA 5.0)

Regulatory protein (1):
CDE04G0193

NPR1-interactive transcription factor (5):
CDE07G0511 CDE05G0375 CDE04G2478 CDE05G3362 CDE02G2881

Regulatory protein (1):
CDE02G0230

Regulatory protein (7):
CDE01G0089, CDE02G3177, CDE04G1809, CDE04G1881, CDE05G1561, CDE06G2327, CDE12G0848

Pipecolic acid metabolism (4):
CDE02G4459, CDE04G3417, CDE06G1143, CDE07G0391

MapMan bin: External stimuli response > pathogen > defense mechanisms > systemic acquired resistance (SAR)
Identifier: 26.9.3.1
Parent bin: External stimuli response > pathogen > defense mechanisms
Child terms with annotated genes: External stimuli response > pathogen > defense mechanisms > systemic acquired resistance (SAR) > regulatory protein (NPR1) (1); External stimuli response > pathogen > defense mechanisms > systemic acquired resistance (SAR) > NPR1-interactive transcription factor (TGA) (5); External stimuli response > pathogen > defense mechanisms > systemic acquired resistance (SAR) > regulatory protein (SNI1) (1); External stimuli response > pathogen > defense mechanisms > systemic acquired resistance (SAR) > regulatory protein (CBP60/SARD) (7); External stimuli response > pathogen > defense mechanisms > systemic acquired resistance (SAR) > pipecolic acid metabolism (4)
